Energy Metabolism in Desulfovibrio cuneatus DSM 11391
Subsystem of EMBL GEMs Desulfovibrio cuneatus DSM 11391, a genome-scale metabolic model of Desulfovibrio cuneatus DSM 11391. It holds 8 reactions and 14 genes.
The model file names no subsystems; reactions are grouped by the subsystem or pathway that their identifiers have in BiGG, VMH, KEGG or MetaCyc, so a group may be only a fragment of its pathway.

reaction | equation | compartment | EC | gene rule | PMID
Quinon:iron(III) oxidoreductase | 2 Fe3+ [extracellular space] + Ubiquinol [cytosol] -> 2 Fe2+ [extracellular space] + 2 H+ [extracellular space] + Ubiquinone [cytosol] | several | - | - | -
Ferredoxin NADPH linked hydrogenase | 2 H2 + NADP+ + Ferredoxin (oxidized form 4:2) <-> 3 H+ + NADPH + Ferredoxin (reduced form 4:2) | cytosol | - | - | -
NADH dehydrogenase | 3 H+ [cytosol] + NADH [cytosol] + Ubiquinone [cytosol] -> NAD+ [cytosol] + 2 H+ [extracellular space] + Ubiquinol [cytosol] | several | - | WP_051257906.1 or WP_051257907.1 or WP_084516324.1 | -
Succinate dehydrogenase cytochrome b | FADH2 + Ubiquinone -> FAD + Ubiquinol | cytosol | - | WP_084516284.1 | -
Cytochrome-c oxidase (2 protons translocated) periplasm | 4 H+ [cytosol] + 0.5 O2 [cytosol] + 2 Ferrocytochrome C [cytosol] -> H2O [cytosol] + 2 H+ [periplasm] + 2 Ferricytochrome c [cytosol] | several | 1.9.3.1 | WP_027188665.1 and WP_051258171.1 and WP_051258173.1 and WP_084516341.1 | -
Menaquinone cytochrome oxidoreductase (periplasmic) 3 proton translocated / 2e- | H+ [cytosol] + Menaquinol 8 [cytosol] + 2 Ferricytochrome c [cytosol] -> Menaquinone 8 [cytosol] + 3 H+ [periplasm] + 2 Ferrocytochrome C [cytosol] | several | - | WP_027188606.1 and WP_027188607.1 and WP_051258155.1 | -
Rubredoxin oxidoreductase | NADH + 2 Rubredoxin oxidized -> H+ + NAD+ + 2 Rubredoxin reduced | cytosol | - | WP_027188307.1 and WP_084516337.1 | -
Rubredoxin oxygen reductase | 4 H+ + O2 + 4 Rubredoxin reduced -> 2 H2O + 4 Rubredoxin oxidized | cytosol | - | WP_027188668.1 and WP_084516337.1 | -

Genes: WP_027188665.1, WP_051258171.1, WP_051258173.1, WP_084516341.1, WP_027188606.1, WP_027188607.1, WP_051258155.1, WP_051257906.1, WP_051257907.1, WP_084516324.1, WP_027188307.1, WP_084516337.1, WP_027188668.1, WP_084516284.1